# O-Antigen nucleotide sugar biosynthesis - Hippoglossus hippoglossus (Atlantic halibut)
KEGG pathway hhip00541
Organism: Hippoglossus hippoglossus (Atlantic halibut) (Eukaryotes > Animals > Fishes > other Teleostei)
Derived from the reference map by orthology, which does not show that the pathway is active here.
Class: Metabolism > Glycan biosynthesis and metabolism

[CMP-Neu5Ac/Neu5Gc biosynthesis, animals, UDP-GlcNAc => CMP-Neu5Ac => CMP-Neu5Gc (module M00955, complete in this genome)]
(1) UDP-N-acetyl-alpha-D-glucosamine => N-Acetyl-D-mannosamine. UDP-N-acetyl-alpha-D-glucosamine + H2O <=> N-Acetyl-D-mannosamine + UDP (R00414, EC 3.2.1.183). Catalysed by bifunctional UDP-N-acetylglucosamine 2-epimerase / N-acetylmannosamine kinase: gne (117769603).
(2) N-Acetyl-D-mannosamine => N-Acetyl-D-mannosamine 6-phosphate. ATP + N-Acetyl-D-mannosamine <=> ADP + N-Acetyl-D-mannosamine 6-phosphate (R02705, EC 2.7.1.60). Catalysed by bifunctional UDP-N-acetylglucosamine 2-epimerase / N-acetylmannosamine kinase: gne.
(3) N-Acetyl-D-mannosamine 6-phosphate <=> N-Acetylneuraminate 9-phosphate. N-Acetylneuraminate 9-phosphate + Orthophosphate <=> N-Acetyl-D-mannosamine 6-phosphate + Phosphoenolpyruvate + H2O (R04435, EC 2.5.1.56, 2.5.1.57). Catalysed by sialic acid synthase: 117769790, 117769798.
(4) N-Acetylneuraminate 9-phosphate => N-Acetylneuraminate. N-Acetylneuraminate 9-phosphate + H2O <=> N-Acetylneuraminate + Orthophosphate (R01805, EC 3.1.3.29). Catalysed by N-acylneuraminate-9-phosphatase: nanp (117775629).
(5) N-Acetylneuraminate <=> CMP-N-acetylneuraminate. CTP + N-Acetylneuraminate <=> Diphosphate + CMP-N-acetylneuraminate (R01117, EC 2.7.7.43). Catalysed by N-acylneuraminate/3-deoxy-D-glycero-D-galacto-nononate cytidylyltransferase: cmasa (117751875).
(6) CMP-N-acetylneuraminate => CMP-N-glycoloylneuraminate. Reaction R01115. No gene is listed for this step.

[GDP-L-Fuc biosynthesis, GDP-Man => GDP-L-Fuc (module M01016, complete in this genome)]
(1) GDP-mannose => GDP-4-dehydro-6-deoxy-D-mannose. GDP-mannose <=> GDP-4-dehydro-6-deoxy-D-mannose + H2O (R00888, EC 4.2.1.47). Catalysed by GDPmannose 4,6-dehydratase: gmds (117760443).
(2) GDP-4-dehydro-6-deoxy-D-mannose => GDP-L-fucose. GDP-L-fucose + NADP+ <=> GDP-4-dehydro-6-deoxy-D-mannose + NADPH + H+ (R05692, EC 1.1.1.271). Catalysed by GDP-L-fucose synthase: 117760164, 117766711.

[Further reactions]
* UDP-glucose => UDP-glucuronate. UDP-glucose + H2O + 2 NAD+ <=> UDP-glucuronate + 2 NADH + 2 H+ (R00286, EC 1.1.1.22). Catalysed by UDPglucose 6-dehydrogenase: ugdh (117761581).
* dTDP-glucose => dTDP-4-oxo-6-deoxy-D-glucose. dTDP-glucose <=> dTDP-4-oxo-6-deoxy-D-glucose + H2O (R06513, EC 4.2.1.46). Catalysed by dTDP-glucose 4,6-dehydratase: 117777793.
* D-Mannose 6-phosphate => 3-Deoxy-D-glycero-D-galacto-non-2-ulopyranosonate 9-phosphate. Phosphoenolpyruvate + D-Mannose 6-phosphate + H2O <=> 3-Deoxy-D-glycero-D-galacto-non-2-ulopyranosonate 9-phosphate + Orthophosphate (R11439, EC 2.5.1.132). Catalysed by sialic acid synthase: 117769790, 117769798.
* 3-Deoxy-D-glycero-D-galacto-non-2-ulopyranosonate => CMP-3-deoxy-D-glycero-D-galacto-non-2-ulopyranosonate. CTP + 3-Deoxy-D-glycero-D-galacto-non-2-ulopyranosonate <=> Diphosphate + CMP-3-deoxy-D-glycero-D-galacto-non-2-ulopyranosonate (R11441, EC 2.7.7.92). Catalysed by N-acylneuraminate/3-deoxy-D-glycero-D-galacto-nononate cytidylyltransferase: cmasa.
* D-Mannose 1-phosphate <=> GDP-mannose. GTP + D-Mannose 1-phosphate <=> Diphosphate + GDP-mannose (R00885, EC 2.7.7.13). Catalysed by mannose-1-phosphate guanylyltransferase: gmppaa (117755151), gmppb (117760977).
* N-Glycoloyl-neuraminate <=> CMP-N-glycoloylneuraminate. CTP + N-Glycoloyl-neuraminate <=> Diphosphate + CMP-N-glycoloylneuraminate (R04215, EC 2.7.7.43). Catalysed by N-acylneuraminate/3-deoxy-D-glycero-D-galacto-nononate cytidylyltransferase: cmasa.
* Ferricytochrome b5 => Ferrocytochrome b5. NADH + 2 Ferricytochrome b5 <=> NAD+ + 2 Ferrocytochrome b5 + H+ (R00100, EC 1.6.2.2). Catalysed by cytochrome-b5 reductase: 117757149, 117762976, 117777261.
* N-Acetylneuraminate => N-Acetyl-D-mannosamine. N-Acetylneuraminate <=> N-Acetyl-D-mannosamine + Pyruvate (R01811, EC 4.1.3.3). Catalysed by N-acetylneuraminate lyase: npl (117759777).
* D-Glucose 1-phosphate <=> UDP-glucose. UTP + D-Glucose 1-phosphate <=> Diphosphate + UDP-glucose (R00289, EC 2.7.7.9). Catalysed by UTP--glucose-1-phosphate uridylyltransferase: 117764051, 117764064, ugp2b (117775278).
* N-Acetyl-alpha-D-glucosamine 1-phosphate => UDP-N-acetyl-alpha-D-glucosamine. UTP + N-Acetyl-alpha-D-glucosamine 1-phosphate <=> Diphosphate + UDP-N-acetyl-alpha-D-glucosamine (R00416, EC 2.7.7.23). Catalysed by UDP-N-acetylglucosamine/UDP-N-acetylgalactosamine diphosphorylase: uap1 (117760835), uap1l1 (117771333).

[Modules complete in this genome]
* CMP-Neu5Ac/Neu5Gc biosynthesis, animals, UDP-GlcNAc => CMP-Neu5Ac => CMP-Neu5Gc (M00955)
* GDP-L-Fuc biosynthesis, GDP-Man => GDP-L-Fuc (M01016)
